Tetrahydrofolate biosynthesis in Kytococcus sedentarius DSM 20547

Class: Cofactor biosynthesis. Proteins placed by automatic annotation (unreviewed entries).

Sub-pathway: 2-amino-4-hydroxy-6-hydroxymethyl-7,8-dihydropteridine diphosphate from 7,8-dihydroneopterin triphosphate
Step 4 of 4: 2-amino-4-hydroxy-6-hydroxymethyldihydropteridine diphosphokinase (EC 2.7.6.3); dihydroneopterin aldolase (EC 4.1.2.25). Genes: Ksed_24750 (C7NFT2)
  6-hydroxymethyl-7,8-dihydropterin + ATP = (7,8-dihydropterin-6-yl)methyl diphosphate + AMP + H(+) [RHEA:11412]
  7,8-dihydroneopterin = 6-hydroxymethyl-7,8-dihydropterin + glycolaldehyde [RHEA:10540]

Sub-pathway: 7,8-dihydrofolate from 2-amino-4-hydroxy-6-hydroxymethyl-7,8-dihydropteridine diphosphate and 4-aminobenzoate
Step 1 of 2: dihydropteroate synthase (EC 2.5.1.15). Genes: Ksed_24760 (C7NFT3)
  (7,8-dihydropterin-6-yl)methyl diphosphate + 4-aminobenzoate = 7,8-dihydropteroate + diphosphate [RHEA:19949]

Not placed at a step:
Other members. Genes: Ksed_09350 (C7NFY1)
